Bacterial secretion system - Gordonia sp. KTR9
KEGG pathway gor03070
Organism: Gordonia sp. KTR9 (Prokaryotes > Bacteria > Actinomycetota > Gordonia)
The steps and any description are KEGG's general ones. This genome's genes are matched to them by orthology.
Class: Environmental Information Processing > Membrane transport

Gram-negative bacteria secrete a wide range of proteins whose functions include biogenesis of organelles, such as pilli and flagella, nutrient acquisition, virulence, and efflux of drugs and other toxins. Six distinct secretion systems have been shown to mediate protein export through the inner and outer membranes of Gram-negative bacteria. These pathways are highly conserved throughout the Gram-negative bacterial species. In Gram-positive bacteria, secreted proteins are commonly translocated across the single membrane by the Sec pathway or the two-arginine (Tat) pathway.

Genes:
  KTR9_2221: Preprotein translocase subunit SecD [K03072]
  KTR9_2222: Preprotein translocase subunit SecF [K03074]
  KTR9_0971: preprotein translocase, SecE subunit [K03073]
  KTR9_2285: hypothetical protein [K03075]
  KTR9_3650: Preprotein translocase subunit SecY [K03076]
  KTR9_2220: preprotein translocase subunit YajC [K03210]
  KTR9_4757: Preprotein translocase subunit YidC [K03217]
  KTR9_2652: Preprotein translocase subunit SecA (ATPase, RNA helicase) [K03070; EC 7.4.2.8]
  KTR9_3607: Preprotein translocase subunit SecA (ATPase, RNA helicase) [K03070; EC 7.4.2.8]
  KTR9_2008: Signal recognition particle GTPase [K03110]
  KTR9_2012: Signal recognition particle GTPase [K03106; EC 3.6.5.4]
  KTR9_2377: Sec-independent protein secretion pathway component [K03116]
  KTR9_1797: twin-arginine translocation protein, TatB subunit [K03117]
  KTR9_2378: Sec-independent protein secretion pathway component TatC [K03118]
